RNA polymerase in Brevibacillus brevis NBRC 100599

Genome GCF_000010165.1 (Bacilli); 9 of 16 orthologous groups present.

- RpoA, DNA-directed RNA polymerase, alpha subunit/40 kD subunit (COG0202): BBR47_RS01485 (WP_005828801.1, 314 aa)
- RpoB, DNA-directed RNA polymerase, beta subunit/140 kD subunit (COG0085): BBR47_RS01295 (WP_012683975.1, 1179 aa)
- RpoC, DNA-directed RNA polymerase, beta' subunit/160 kD subunit (COG0086): BBR47_RS01300 (WP_012683976.1, 1208 aa)
- RpoD, DNA-directed RNA polymerase, sigma subunit (sigma70/sigma32) (COG0568): BBR47_RS01050 (WP_012683937.1, 314 aa), BBR47_RS10645 (WP_012685780.1, 376 aa)
- RpoE, DNA-directed RNA polymerase specialized sigma subunit, sigma24 family (COG1595): BBR47_RS00390 (WP_012683828.1, 176 aa), BBR47_RS01250 (WP_005828894.1, 216 aa), BBR47_RS01645 (WP_231850541.1, 142 aa), BBR47_RS02245 (WP_012684139.1, 188 aa), BBR47_RS02255 (WP_007728877.1, 188 aa), BBR47_RS03110 (WP_012684285.1, 171 aa), BBR47_RS03655 (WP_012684397.1, 184 aa), BBR47_RS03740 (WP_012684413.1, 185 aa), BBR47_RS03865 (WP_012684438.1, 586 aa), BBR47_RS04170 (WP_012684500.1, 185 aa), BBR47_RS04570 (WP_012684583.1, 190 aa), BBR47_RS05150 (WP_012684697.1, 193 aa), BBR47_RS05195 (WP_012684706.1, 176 aa), BBR47_RS05405 (WP_012684748.1, 185 aa), BBR47_RS05440 (WP_012684752.1, 295 aa), BBR47_RS06155 (WP_012684885.1, 189 aa), BBR47_RS06455 (WP_012684943.1, 192 aa), BBR47_RS08575 (WP_041749320.1, 195 aa), BBR47_RS10290 (WP_012685711.1, 181 aa), BBR47_RS10390 (WP_041749358.1, 182 aa), BBR47_RS10930 (WP_012685831.1, 181 aa), BBR47_RS11315 (WP_012685904.1, 190 aa), BBR47_RS11850 (WP_012686013.1, 189 aa), BBR47_RS12685 (WP_007716581.1, 196 aa), BBR47_RS14200 (WP_015891095.1, 181 aa), BBR47_RS16485 (WP_015891561.1, 184 aa), BBR47_RS20240 (WP_007716978.1, 189 aa), BBR47_RS21290 (WP_015892485.1, 250 aa), BBR47_RS21540 (WP_081437262.1, 182 aa), BBR47_RS21890 (WP_015892603.1, 177 aa), BBR47_RS21965 (WP_016743115.1, 182 aa), BBR47_RS23055 (WP_050763842.1, 194 aa), BBR47_RS23665 (WP_015892964.1, 191 aa), BBR47_RS23840 (WP_041749612.1, 194 aa), BBR47_RS24445 (WP_041749629.1, 172 aa), BBR47_RS24590 (WP_015893149.1, 180 aa), BBR47_RS25600 (WP_015893346.1, 181 aa), BBR47_RS25640 (WP_231850523.1, 188 aa), BBR47_RS26155 (WP_015893457.1, 174 aa), BBR47_RS27505 (WP_015893668.1, 179 aa), BBR47_RS27925 (WP_015893756.1, 195 aa), BBR47_RS27985 (WP_015893767.1, 190 aa), BBR47_RS28605 (WP_015893889.1, 195 aa), BBR47_RS28825 (WP_015893934.1, 186 aa)
- RpoE, DNA-directed RNA polymerase, delta subunit (COG3343): BBR47_RS27465 (WP_015893661.1, 186 aa)
- RpoN, DNA-directed RNA polymerase specialized sigma subunit, sigma54 homolog (COG1508): BBR47_RS26230 (WP_041749672.1, 457 aa)
- RpoZ, DNA-directed RNA polymerase, subunit K/omega (COG1758): BBR47_RS18715 (WP_007728388.1, 68 aa)
- FliA, DNA-directed RNA polymerase specialized sigma subunit (COG1191): BBR47_RS02815 (WP_012684248.1, 262 aa), BBR47_RS03675 (WP_012684401.1, 268 aa), BBR47_RS17345 (WP_015891732.1, 262 aa)
Not found in this genome: RpoEps (COG5503), RpoF (COG1460), RPB5 (COG2012), RPB7 (COG1095), RPB9 (COG1594), RPB11 (COG1761), RPC10 (COG1996)
